A KEGG organism pathway
Organism: Parasphingopyxis sp. CP4 (Prokaryotes > Bacteria > Alphaproteobacteria > Parasphingopyxis)
Derived from the reference map by orthology, which does not show that the pathway is active here.
Only part of this genome's gene assignments is listed here.

## Reaction sequence 1
Step 1: D-Glucose 1-phosphate => dTDP-glucose. dTTP + D-Glucose 1-phosphate <=> Diphosphate + dTDP-glucose (R02328, EC 2.7.7.24). Catalysed by glucose-1-phosphate thymidylyltransferase: rfbA (HFP51_03600).
Step 2: dTDP-glucose => dTDP-4-oxo-6-deoxy-D-glucose. dTDP-glucose <=> dTDP-4-oxo-6-deoxy-D-glucose + H2O (R06513, EC 4.2.1.46). Catalysed by dTDP-glucose 4,6-dehydratase: rfbB (HFP51_03585).
Step 3: dTDP-4-oxo-6-deoxy-D-glucose <=> dTDP-4-dehydro-beta-L-rhamnose (R06514, EC 5.1.3.13). Catalysed by dTDP-4-dehydrorhamnose 3,5-epimerase: rfbC (HFP51_03595).
Step 4: dTDP-4-dehydro-beta-L-rhamnose => dTDP-L-rhamnose. dTDP-L-rhamnose + NADP+ <=> dTDP-4-dehydro-beta-L-rhamnose + NADPH + H+ (R02777, EC 1.1.1.133). Catalysed by dTDP-4-dehydrorhamnose reductase: rfbD (HFP51_03590).

## Further reactions
1D-myo-Inositol 3-phosphate => myo-Inositol. 1D-myo-Inositol 3-phosphate + H2O <=> myo-Inositol + Orthophosphate (R01187, EC 3.1.3.25). Catalysed by myo-inositol-1(or 4)-monophosphatase: HFP51_00705, HFP51_05600.

The pathway described above: Streptomycin biosynthesis - Parasphingopyxis sp. CP4
KEGG pathway parp00521
Class: Metabolism > Biosynthesis of other secondary metabolites

Streptomycin is an aminocyclitol-aminoglycoside antibiotic produced by Streptomyces griseus. Streptomycin consists of aminocyclitol (streptidine), 6-deoxyhexose (streptose), and N-methyl-L-glucosamine moieties, which are formed by independent biosynthetic pathways. All of the moieties are derived from D-glucose. The streptidine moiety is synthesized via myo-inositol, which is then oxidized at C-1 and transaminated to give scyllo-inosamine. After phosphorylation, the compound is transamidinated by arginine. The same procedure is repeated at the C-3 position. The streptose moiety is made from D-glucose via a dTDP-glucose pathway. The exact biosynthetic route for the N-methyl-L-glucosamine moiety is unknown, though the biosynthetic gene cluster have been proposed.

## Modules complete in this genome
dTDP-L-Rha biosynthesis, Glc-1P => dTDP-L-Rha (M00793)
